# Lipid metabolism > glycerolipid biosynthesis > phosphatidylethanolamine > CDP-ethanolamine pathway

Organism: Actinidia chinensis
Source: MapMan bin assignment (PLAZA 5.0)

Lipid metabolism > glycerolipid biosynthesis > phosphatidylethanolamine > CDP-ethanolamine pathway > serine decarboxylase (1):
- Actinidia29523

Lipid metabolism > glycerolipid biosynthesis > phosphatidylethanolamine > CDP-ethanolamine pathway > ethanolamine kinase (2):
Actinidia40460, Actinidia26397

Lipid metabolism > glycerolipid biosynthesis > phosphatidylethanolamine > CDP-ethanolamine pathway > CTP:phosphorylethanolamine cytidylyltransferase (4):
Actinidia38512, Actinidia02488, Actinidia20811, Actinidia31884

Lipid metabolism > glycerolipid biosynthesis > phosphatidylethanolamine > CDP-ethanolamine pathway > aminoalcohol phosphotransferase (3):
Actinidia11768 Actinidia19890 Actinidia31913

Identifier: 5.2.4.1
Parent bin: Lipid metabolism > glycerolipid biosynthesis > phosphatidylethanolamine
Child terms with annotated genes: Lipid metabolism > glycerolipid biosynthesis > phosphatidylethanolamine > CDP-ethanolamine pathway > serine decarboxylase (1); Lipid metabolism > glycerolipid biosynthesis > phosphatidylethanolamine > CDP-ethanolamine pathway > ethanolamine kinase (2); Lipid metabolism > glycerolipid biosynthesis > phosphatidylethanolamine > CDP-ethanolamine pathway > CTP:phosphorylethanolamine cytidylyltransferase (4); Lipid metabolism > glycerolipid biosynthesis > phosphatidylethanolamine > CDP-ethanolamine pathway > aminoalcohol phosphotransferase (3)
